Heme A biosynthesis in Methylorubrum extorquens AM1

Class: Porphyrin-containing compound metabolism. Proteins placed by automatic annotation (unreviewed entries).

Sub-pathway: heme A from heme O
Step 1 of 1: heme a synthase (EC 1.17.99.9). Genes: ctaA (MexAM1_META1p1500, C5AZM8)
  Fe(II)-heme o + 2 A + H2O = Fe(II)-heme a + 2 AH2 [RHEA:63388]
